Oxidative phosphorylation in Paenibacillus pectinilyticus

Class: Energy metabolism. Proteins placed by automatic annotation (unreviewed entries).

Member: cytochrome-c oxidase (EC 7.1.1.9). Genes: A8709_05995 (A0A1C0ZT19)
  4 Fe(II)-[cytochrome c] + O2 + 8 H(+)(in) = 4 Fe(III)-[cytochrome c] + 2 H2O + 4 H(+)(out) [RHEA:11436]
